L-valine biosynthesis in Alkalibaculum bacchi

Class: Amino-acid biosynthesis. Proteins placed by automatic annotation (unreviewed entries).

Sub-pathway: L-valine from pyruvate
Step 1 of 4: acetolactate synthase (EC 2.2.1.6). Genes: DES36_11227 (A0A366I5B9), DES36_10291 (A0A366IDV5), DES36_10292 (A0A366IGB4)
  2 pyruvate + H(+) = (2S)-2-acetolactate + CO2 [RHEA:25249]
Step 2 of 4: ketol-acid reductoisomerase (NADP(+)) (EC 1.1.1.86); ketol-acid reductoisomerase [NAD(P)(+)] (EC 1.1.1.383). Genes: ilvC (DES36_11228, A0A366I340)
  (2R)-2,3-dihydroxy-3-methylbutanoate + NADP(+) = (2S)-2-acetolactate + NADPH + H(+) [RHEA:22068]
  (2R,3R)-2,3-dihydroxy-3-methylpentanoate + NADP(+) = (S)-2-ethyl-2-hydroxy-3-oxobutanoate + NADPH + H(+) [RHEA:13493]
Step 3 of 4: dihydroxy-acid dehydratase (EC 4.2.1.9). Genes: ilvD (DES36_10680, A0A366IBC0)
  (2R)-2,3-dihydroxy-3-methylbutanoate = 3-methyl-2-oxobutanoate + H2O [RHEA:24809]
  (2R,3R)-2,3-dihydroxy-3-methylpentanoate = (S)-3-methyl-2-oxopentanoate + H2O [RHEA:27694]
Step 4 of 4: branched-chain-amino-acid transaminase (EC 2.6.1.42). Genes: DES36_12723 (A0A366HXM0)
  L-leucine + 2-oxoglutarate = 4-methyl-2-oxopentanoate + L-glutamate [RHEA:18321]
  L-valine + 2-oxoglutarate = 3-methyl-2-oxobutanoate + L-glutamate [RHEA:24813]
  L-isoleucine + 2-oxoglutarate = (S)-3-methyl-2-oxopentanoate + L-glutamate [RHEA:24801]
